Sorghum bicolor: enzymatic reactions outside pathways, EC 1.11

Source: SorghumCyc

Reactions:
- a reduced acceptor + H2O2 <=> an acceptor + 2 H2O (EC 1.11.1.7; PEROXID-RXN)
   enzyme: ubiquitin-conjugating enzyme E2 16, putative, expressed, encoded by Sb03g007030.1 (SB03G007030.1), Sb03g010800.1 (SB03G010800.1), Sb03g027230.1 (SB03G027230.1), Sb03g027400.1 (SB03G027400.1), Sb03g030010.1 (SB03G030010.1), Sb03g030010.2 (SB03G030010.2), Sb03g030020.1 (SB03G030020.1), Sb03g030840.1 (SB03G030840.1), Sb03g032680.1 (SB03G032680.1), Sb03g038110.1 (SB03G038110.1), Sb03g038120.1 (SB03G038120.1), Sb03g039320.1 (SB03G039320.1), Sb01g042480.1 (SB01G042480.1), Sb03g044480.1 (SB03G044480.1), Sb02g003870.1 (SB02G003870.1), Sb02g019480.1 (SB02G019480.1), Sb02g021080.1 (SB02G021080.1), Sb02g021080.2 (SB02G021080.2), Sb02g022640.1 (SB02G022640.1), Sb02g024230.1 (SB02G024230.1), Sb02g025243.1 (SB02G025243.1), Sb02g037390.1 (SB02G037390.1), Sb02g037400.1 (SB02G037400.1), Sb02g043090.1 (SB02G043090.1), Sb01g005570.1 (SB01G005570.1), Sb01g005570.2 (SB01G005570.2), Sb01g010290.1 (SB01G010290.1), Sb10g020030.1 (SB10G020030.1), Sb09g007410.1 (SB09G007410.1), Sb09g022600.1 (SB09G022600.1), Sb09g022600.2 (SB09G022600.2), Sb09g023560.1 (SB09G023560.1), Sb09g023570.1 (SB09G023570.1), Sb09g030250.1 (SB09G030250.1), Sb01g030580.1 (SB01G030580.1), Sb07g020850.1 (SB07G020850.1), Sb07g025410.1 (SB07G025410.1), Sb06g019120.1 (SB06G019120.1), Sb06g026250.1 (SB06G026250.1), Sb06g026270.1 (SB06G026270.1), Sb06g026280.1 (SB06G026280.1), Sb06g032120.1 (SB06G032120.1), Sb05g002910.1 (SB05G002910.1), Sb01g049010.1 (SB01G049010.1), Sb04g001680.1 (SB04G001680.1), Sb04g001680.2 (SB04G001680.2), Sb01g036290.1 (SB01G036290.1), Sb01g036290.2 (SB01G036290.2), Sb04g026910.1 (SB04G026910.1), Sb04g026910.2 (SB04G026910.2), Sb03g001310.1 (SB03G001310.1), Sb03g003510.1 (SB03G003510.1)
   enzyme: D-xylose-proton symporter, putative, expressed, encoded by Sb03g007080.1 (SB03G007080.1), Sb03g007080.2 (SB03G007080.2), Sb03g007080.3 (SB03G007080.3), Sb03g007080.4 (SB03G007080.4), Sb03g009310.1 (SB03G009310.1), Sb03g009340.1 (SB03G009340.1), Sb03g025600.1 (SB03G025600.1), Sb03g033620.1 (SB03G033620.1), Sb01g042690.1 (SB01G042690.1), Sb02g000650.1 (SB02G000650.1), Sb02g003050.1 (SB02G003050.1), Sb02g006150.1 (SB02G006150.1), Sb02g009280.1 (SB02G009280.1), Sb02g010540.1 (SB02G010540.1), Sb01g044000.1 (SB01G044000.1), Sb01g044000.2 (SB01G044000.2), Sb01g044010.1 (SB01G044010.1), Sb02g024060.1 (SB02G024060.1), Sb02g024690.1 (SB02G024690.1), Sb02g036310.1 (SB02G036310.1), Sb02g037570.1 (SB02G037570.1), Sb02g037580.1 (SB02G037580.1), Sb02g037590.1 (SB02G037590.1), Sb01g016730.1 (SB01G016730.1), Sb0391s002020.1 (SB0391S002020.1), Sb10g002770.1 (SB10G002770.1), Sb09g007450.1 (SB09G007450.1), Sb09g021630.1 (SB09G021630.1), Sb09g021645.1 (SB09G021645.1), Sb09g022100.1 (SB09G022100.1), Sb09g028810.1 (SB09G028810.1), Sb09g028820.1 (SB09G028820.1), Sb09g028840.1 (SB09G028840.1), Sb01g029030.1 (SB01G029030.1), Sb09g029520.1 (SB09G029520.1), Sb08g016520.1 (SB08G016520.1), Sb08g016530.1 (SB08G016530.1), Sb07g004950.1 (SB07G004950.1), Sb01g031360.1 (SB01G031360.1), Sb06g000520.1 (SB06G000520.1), Sb06g015205.1 (SB06G015205.1), Sb06g018540.1 (SB06G018540.1), Sb06g018590.1 (SB06G018590.1), Sb06g018600.1 (SB06G018600.1), Sb06g018610.1 (SB06G018610.1), Sb06g018630.1 (SB06G018630.1), Sb01g050580.1 (SB01G050580.1), Sb06g021070.1 (SB06G021070.1), Sb06g022300.1 (SB06G022300.1), Sb06g023360.1 (SB06G023360.1), Sb06g033050.1 (SB06G033050.1), Sb06g033060.1 (SB06G033060.1), Sb05g003610.1 (SB05G003610.1), Sb01g034610.1 (SB01G034610.1), Sb05g023140.1 (SB05G023140.1), Sb05g025270.1 (SB05G025270.1), Sb05g025280.1 (SB05G025280.1), Sb05g025290.1 (SB05G025290.1), Sb05g025300.1 (SB05G025300.1), Sb05g025340.1 (SB05G025340.1), Sb05g025370.1 (SB05G025370.1), Sb04g004210.1 (SB04G004210.1), Sb04g010400.1 (SB04G010400.1), Sb04g023710.1 (SB04G023710.1), Sb04g036140.1 (SB04G036140.1), Sb01g050580.2 (SB01G050580.2)
   enzyme: expressed protein, encoded by Sb03g007120.1 (SB03G007120.1), Sb01g028683.1 (SB01G028683.1), Sb01g028690.1 (SB01G028690.1), Sb08g022550.1 (SB08G022550.1), Sb07g001580.1 (SB07G001580.1), Sb07g001583.1 (SB07G001583.1), Sb07g009455.1 (SB07G009455.1), Sb04g017693.1 (SB04G017693.1), Sb04g018050.1 (SB04G018050.1), Sb04g018060.1 (SB04G018060.1), Sb04g018070.1 (SB04G018070.1), Sb01g037300.1 (SB01G037300.1), Sb04g022325.1 (SB04G022325.1)
   enzyme: peroxidase 9 precursor, putative, expressed, encoded by Sb03g010230.1 (SB03G010230.1), Sb03g010240.1 (SB03G010240.1), Sb03g010250.1 (SB03G010250.1), Sb03g024460.1 (SB03G024460.1), Sb06g016610.1 (SB06G016610.1)
   enzyme: peroxidase 24 precursor, putative, expressed, encoded by Sb03g010740.1 (SB03G010740.1), Sb03g011980.1 (SB03G011980.1), Sb03g011990.1 (SB03G011990.1), Sb09g002740.1 (SB09G002740.1)
   enzyme: OsAPx5 - Stromal Ascorbate Peroxidase encoding gene, expressed, encoded by Sb03g011010.1 (SB03G011010.1), Sb03g016083.1 (SB03G016083.1), Sb03g030300.1 (SB03G030300.1), Sb03g030990.1 (SB03G030990.1), Sb02g011470.1 (SB02G011470.1), Sb02g023586.1 (SB02G023586.1), Sb02g026876.1 (SB02G026876.1), Sb02g044020.1 (SB02G044020.1), Sb02g044060.1 (SB02G044060.1), Sb01g021213.1 (SB01G021213.1), Sb01g022175.1 (SB01G022175.1), Sb10g006220.1 (SB10G006220.1), Sb10g029700.1 (SB10G029700.1), Sb09g002200.1 (SB09G002200.1), Sb09g008035.1 (SB09G008035.1), Sb09g016155.1 (SB09G016155.1), Sb09g027090.1 (SB09G027090.1), Sb09g028220.1 (SB09G028220.1), Sb09g028890.1 (SB09G028890.1), Sb08g004880.1 (SB08G004880.1), Sb08g010852.1 (SB08G010852.1), Sb07g002270.1 (SB07G002270.1), Sb01g048520.1 (SB01G048520.1), Sb07g017185.1 (SB07G017185.1), Sb01g031145.1 (SB01G031145.1), Sb07g020556.1 (SB07G020556.1), Sb07g024880.1 (SB07G024880.1), Sb06g000430.1 (SB06G000430.1), Sb06g001970.1 (SB06G001970.1), Sb06g015310.1 (SB06G015310.1), Sb06g017080.1 (SB06G017080.1), Sb01g033215.1 (SB01G033215.1), Sb06g034250.1 (SB06G034250.1), Sb06g034250.2 (SB06G034250.2), Sb05g005160.1 (SB05G005160.1), Sb04g022560.1 (SB04G022560.1), Sb04g025160.1 (SB04G025160.1), Sb01g038640.1 (SB01G038640.1), Sb01g038740.1 (SB01G038740.1), Sb01g038760.1 (SB01G038760.1), Sb03g002795.1 (SB03G002795.1)
   enzyme: subtilisin-like protease, putative, encoded by Sb03g011300.1 (SB03G011300.1), Sb03g032240.1 (SB03G032240.1), Sb01g041350.1 (SB01G041350.1), Sb03g033440.1 (SB03G033440.1), Sb03g037010.1 (SB03G037010.1), Sb02g005460.1 (SB02G005460.1), Sb02g005470.1 (SB02G005470.1), Sb02g005530.1 (SB02G005530.1), Sb02g009600.1 (SB02G009600.1), Sb02g020470.1 (SB02G020470.1), Sb02g025810.1 (SB02G025810.1), Sb02g027800.1 (SB02G027800.1), Sb02g027810.1 (SB02G027810.1), Sb02g030760.1 (SB02G030760.1), Sb02g037440.1 (SB02G037440.1), Sb01g000350.1 (SB01G000350.1), Sb01g007310.1 (SB01G007310.1), Sb01g047390.1 (SB01G047390.1), Sb01g012345.1 (SB01G012345.1), Sb01g013970.1 (SB01G013970.1), Sb01g014930.1 (SB01G014930.1), Sb01g023190.1 (SB01G023190.1), Sb10g023870.1 (SB10G023870.1), Sb10g024550.1 (SB10G024550.1), Sb01g026900.1 (SB01G026900.1), Sb09g018380.1 (SB09G018380.1), Sb09g021490.1 (SB09G021490.1), Sb08g002720.1 (SB08G002720.1), Sb08g017330.1 (SB08G017330.1), Sb08g017490.1 (SB08G017490.1), Sb01g031090.1 (SB01G031090.1), Sb07g022170.1 (SB07G022170.1), Sb06g001140.1 (SB06G001140.1), Sb06g002950.1 (SB06G002950.1), Sb06g016860.1 (SB06G016860.1), Sb06g025100.1 (SB06G025100.1), Sb06g025110.1 (SB06G025110.1), Sb06g025980.1 (SB06G025980.1), Sb05g022580.1 (SB05G022580.1), Sb05g022600.1 (SB05G022600.1), Sb05g022620.1 (SB05G022620.1), Sb04g006740.1 (SB04G006740.1), Sb04g006750.1 (SB04G006750.1), Sb04g010340.1 (SB04G010340.1), Sb01g049280.1 (SB01G049280.1), Sb04g020200.1 (SB04G020200.1), Sb04g032460.1 (SB04G032460.1), Sb04g034940.1 (SB04G034940.1), Sb04g034950.1 (SB04G034950.1), Sb04g034980.1 (SB04G034980.1)
   enzyme: peroxidase E5, putative, encoded by Sb03g011950.1 (SB03G011950.1), Sb09g002820.1 (SB09G002820.1)
   enzyme: response to oxidative stress, encoded by Sb03g011960.1 (SB03G011960.1), Sb02g001130.1 (SB02G001130.1), Sb02g001135.1 (SB02G001135.1), Sb02g032262.1 (SB02G032262.1), Sb02g040690.1 (SB02G040690.1), Sb02g040710.1 (SB02G040710.1), Sb02g040720.1 (SB02G040720.1), Sb02g040760.1 (SB02G040760.1), Sb02g042855.1 (SB02G042855.1), Sb01g004160.1 (SB01G004160.1), Sb01g016620.1 (SB01G016620.1), Sb0011s011700.1 (SB0011S011700.1), Sb10g000415.1 (SB10G000415.1), Sb10g012361.1 (SB10G012361.1), Sb01g028620.1 (SB01G028620.1), Sb08g019046.1 (SB08G019046.1), Sb07g005518.1 (SB07G005518.1), Sb06g001300.1 (SB06G001300.1), Sb06g032770.1 (SB06G032770.1), Sb06g033846.1 (SB06G033846.1), Sb06g033860.1 (SB06G033860.1), Sb05g006426.1 (SB05G006426.1), Sb05g008340.1 (SB05G008340.1), Sb04g004390.1 (SB04G004390.1), Sb04g008640.1 (SB04G008640.1)
   enzyme: MYB305, putative, encoded by Sb03g012310.1 (SB03G012310.1), Sb03g041360.1 (SB03G041360.1), Sb02g024250.1 (SB02G024250.1), Sb02g024260.1 (SB02G024260.1), Sb02g024640.1 (SB02G024640.1), Sb02g030900.1 (SB02G030900.1), Sb02g031190.1 (SB02G031190.1), Sb02g040160.1 (SB02G040160.1), Sb01g047450.1 (SB01G047450.1), Sb10g009330.1 (SB10G009330.1), Sb09g002675.1 (SB09G002675.1), Sb09g002680.1 (SB09G002680.1), Sb08g004720.1 (SB08G004720.1), Sb08g018370.1 (SB08G018370.1), Sb08g018580.1 (SB08G018580.1), Sb08g018580.2 (SB08G018580.2), Sb08g018580.3 (SB08G018580.3), Sb08g018580.4 (SB08G018580.4), Sb07g021210.1 (SB07G021210.1), Sb07g021420.1 (SB07G021420.1), Sb07g021430.1 (SB07G021430.1), Sb07g024890.1 (SB07G024890.1), Sb07g024970.1 (SB07G024970.1), Sb07g028990.1 (SB07G028990.1), Sb06g019020.1 (SB06G019020.1), Sb06g023620.1 (SB06G023620.1), Sb05g001215.1 (SB05G001215.1), Sb05g026820.1 (SB05G026820.1), Sb05g027360.1 (SB05G027360.1), Sb05g027370.1 (SB05G027370.1), Sb04g024000.1 (SB04G024000.1), Sb04g026210.1 (SB04G026210.1), Sb04g027540.1 (SB04G027540.1), Sb04g028850.1 (SB04G028850.1), Sb04g033670.1 (SB04G033670.1), Sb04g035300.1 (SB04G035300.1)
   enzyme: HAT dimerisation protein, putative, encoded by Sb03g012485.1 (SB03G012485.1)
   enzyme: peroxidase 2 precursor, putative, expressed, encoded by Sb03g013190.1 (SB03G013190.1), Sb03g013200.1 (SB03G013200.1), Sb03g013210.1 (SB03G013210.1), Sb03g046760.1 (SB03G046760.1), Sb03g046810.1 (SB03G046810.1), Sb06g033840.1 (SB06G033840.1), Sb06g033850.1 (SB06G033850.1), Sb06g033870.1 (SB06G033870.1), Sb04g020720.1 (SB04G020720.1)
   enzyme: peroxidase 1 precursor, putative, expressed, encoded by Sb03g013220.1 (SB03G013220.1), Sb02g000500.1 (SB02G000500.1), Sb02g000510.1 (SB02G000510.1), Sb09g002810.1 (SB09G002810.1), Sb09g002830.1 (SB09G002830.1), Sb09g004650.1 (SB09G004650.1), Sb09g004660.1 (SB09G004660.1), Sb09g024590.1 (SB09G024590.1), Sb05g004180.1 (SB05G004180.1), Sb04g031120.1 (SB04G031120.1)
   enzyme: peroxidase 47 precursor, putative, encoded by Sb03g016510.1 (SB03G016510.1), Sb02g040660.1 (SB02G040660.1), Sb02g040670.1 (SB02G040670.1), Sb02g040680.1 (SB02G040680.1), Sb02g040740.1 (SB02G040740.1), Sb02g040750.1 (SB02G040750.1), Sb02g040770.1 (SB02G040770.1), Sb01g034420.1 (SB01G034420.1), Sb01g034430.1 (SB01G034430.1), Sb01g034430.2 (SB01G034430.2)
   enzyme: peroxidase, encoded by Sb03g030630.1 (SB03G030630.1), Sb10g030475.1 (SB10G030475.1), Sb09g005900.1 (SB09G005900.1), Sb09g001350.1 (SB09G001350.1), Sb06g027560.1 (SB06G027560.1), Sb04g030720.1 (SB04G030720.1), Sb03g047440.1 (SB03G047440.1), Sb03g043230.1 (SB03G043230.1), Sb03g042400.1 (SB03G042400.1), Sb03g042390.1 (SB03G042390.1), Sb03g042380.1 (SB03G042380.1), Sb03g042377.1 (SB03G042377.1), Sb03g034140.1 (SB03G034140.1), Sb03g013080.1 (SB03G013080.1), Sb03g013070.2 (SB03G013070.2), Sb03g013070.1 (SB03G013070.1), Sb03g007930.1 (SB03G007930.1), Sb02g040470.1 (SB02G040470.1), Sb02g040130.1 (SB02G040130.1), Sb02g040090.1 (SB02G040090.1), Sb02g030790.1 (SB02G030790.1), Sb01g016600.1 (SB01G016600.1), Sb02g000810.2 (SB02G000810.2), Sb02g000810.1 (SB02G000810.1), Sb01g029710.1 (SB01G029710.1), Sb01g000910.2 (SB01G000910.2), Sb01g000910.1 (SB01G000910.1), Sb08g016840.1 (SB08G016840.1), Sb07g010450.1 (SB07G010450.1)
   enzyme: ATPase, coupled to transmembrane movement of substances, putative, expressed, encoded by Sb03g033890.1 (SB03G033890.1)
   enzyme: cytokinin dehydrogenase 5 precursor, putative, encoded by Sb03g036160.1 (SB03G036160.1), Sb03g045410.1 (SB03G045410.1), Sb01g019000.1 (SB01G019000.1), Sb10g022590.1 (SB10G022590.1), Sb09g018640.1 (SB09G018640.1), Sb07g022530.1 (SB07G022530.1), Sb06g022930.1 (SB06G022930.1), Sb04g007730.1 (SB04G007730.1), Sb04g007740.1 (SB04G007740.1), Sb03g002810.1 (SB03G002810.1), Sb03g003280.1 (SB03G003280.1)
   enzyme: peroxidase N precursor, putative, expressed, encoded by Sb01g041760.1 (SB01G041760.1), Sb01g020830.1 (SB01G020830.1)
   enzyme: peroxidase 56 precursor, putative, expressed, encoded by Sb03g036760.1 (SB03G036760.1), Sb10g016100.1 (SB10G016100.1)
   enzyme: peroxidase 53 precursor, putative, expressed, encoded by Sb01g041770.1 (SB01G041770.1), Sb01g041790.1 (SB01G041790.1), Sb09g020960.1 (SB09G020960.1), Sb09g020970.1 (SB09G020970.1), Sb09g020980.1 (SB09G020980.1), Sb09g021000.1 (SB09G021000.1), Sb09g021030.1 (SB09G021030.1), Sb09g021040.1 (SB09G021040.1), Sb09g021050.1 (SB09G021050.1)
   enzyme: glycerol-3-phosphate dehydrogenase, putative, expressed, encoded by Sb03g037280.1 (SB03G037280.1), Sb03g045390.1 (SB03G045390.1), Sb09g024310.1 (SB09G024310.1)
   enzyme: G-box-binding factor 4, putative, expressed, encoded by Sb03g040970.1 (SB03G040970.1)
   enzyme: copine-1, putative, expressed, encoded by Sb03g043290.1 (SB03G043290.1), Sb03g046580.1 (SB03G046580.1), Sb03g046580.2 (SB03G046580.2), Sb02g011340.1 (SB02G011340.1), Sb0011s003320.1 (SB0011S003320.1), Sb10g023860.1 (SB10G023860.1), Sb10g023860.2 (SB10G023860.2), Sb10g023860.3 (SB10G023860.3), Sb07g002700.1 (SB07G002700.1), Sb07g028640.1 (SB07G028640.1)
   enzyme: inducer of CBF expression 2, putative, expressed, encoded by Sb03g044660.1 (SB03G044660.1), Sb06g032280.1 (SB06G032280.1), Sb05g019530.1 (SB05G019530.1)
   enzyme: peroxidase 39 precursor, putative, expressed, encoded by Sb02g000470.1 (SB02G000470.1), Sb02g000490.1 (SB02G000490.1), Sb2674s002010.1 (SB2674S002010.1), Sb10g011290.1 (SB10G011290.1), Sb10g011510.1 (SB10G011510.1), Sb10g011530.1 (SB10G011530.1), Sb10g027490.1 (SB10G027490.1), Sb09g024580.1 (SB09G024580.1), Sb06g029370.1 (SB06G029370.1), Sb04g004250.1 (SB04G004250.1)
   enzyme: peroxidase 1 precursor, putative, encoded by Sb02g000520.1 (SB02G000520.1)
   enzyme: peroxidase 35 precursor, putative, expressed, encoded by Sb02g001140.1 (SB02G001140.1), Sb02g029340.1 (SB02G029340.1), Sb01g007230.1 (SB01G007230.1), Sb01g007240.1 (SB01G007240.1), Sb10g028500.1 (SB10G028500.1), Sb07g026130.1 (SB07G026130.1), Sb06g031300.1 (SB06G031300.1)
   enzyme: cytochrome P450 76C1, putative, encoded by Sb02g003460.1 (SB02G003460.1), Sb02g003470.1 (SB02G003470.1), Sb02g003780.1 (SB02G003780.1), Sb02g007420.1 (SB02G007420.1), Sb02g009220.1 (SB02G009220.1), Sb02g009230.1 (SB02G009230.1), Sb02g025820.1 (SB02G025820.1), Sb02g025830.1 (SB02G025830.1), Sb02g025840.1 (SB02G025840.1), Sb02g025850.1 (SB02G025850.1), Sb02g026160.1 (SB02G026160.1), Sb01g004060.1 (SB01G004060.1), Sb01g016900.1 (SB01G016900.1), Sb01g016910.1 (SB01G016910.1), Sb09g022480.1 (SB09G022480.1), Sb08g018780.1 (SB08G018780.1), Sb08g020350.1 (SB08G020350.1), Sb07g003720.1 (SB07G003720.1), Sb07g022300.1 (SB07G022300.1), Sb07g022320.1 (SB07G022320.1), Sb07g022640.1 (SB07G022640.1), Sb07g022650.1 (SB07G022650.1), Sb07g022660.1 (SB07G022660.1), Sb01g034460.1 (SB01G034460.1), Sb01g034470.1 (SB01G034470.1), Sb01g034710.1 (SB01G034710.1), Sb01g034730.1 (SB01G034730.1), Sb01g034740.1 (SB01G034740.1), Sb05g021400.1 (SB05G021400.1), Sb01g035150.1 (SB01G035150.1), Sb05g026610.1 (SB05G026610.1), Sb04g024710.1 (SB04G024710.1), Sb04g024730.1 (SB04G024730.1), Sb04g024750.1 (SB04G024750.1)
   enzyme: peroxidase 17 precursor, putative, expressed, encoded by Sb02g027330.1 (SB02G027330.1)
   enzyme: peroxidase 7 precursor, putative, expressed, encoded by Sb02g033790.1 (SB02G033790.1)
   enzyme: cationic peroxidase 1 precursor, putative, expressed, encoded by Sb02g037840.1 (SB02G037840.1), Sb02g042840.1 (SB02G042840.1), Sb02g042850.1 (SB02G042850.1), Sb02g042860.1 (SB02G042860.1), Sb02g042870.1 (SB02G042870.1), Sb02g042880.1 (SB02G042880.1), Sb0246s002010.1 (SB0246S002010.1), Sb10g021610.1 (SB10G021610.1), Sb10g021620.1 (SB10G021620.1), Sb10g021630.1 (SB10G021630.1), Sb10g021640.1 (SB10G021640.1), Sb10g021650.1 (SB10G021650.1), Sb08g000980.1 (SB08G000980.1), Sb08g000990.1 (SB08G000990.1), Sb01g031740.1 (SB01G031740.1), Sb06g030940.1 (SB06G030940.1), Sb05g001000.1 (SB05G001000.1), Sb05g001010.1 (SB05G001010.1), Sb05g001030.1 (SB05G001030.1), Sb01g035990.1 (SB01G035990.1), Sb01g036000.1 (SB01G036000.1), Sb04g008590.1 (SB04G008590.1), Sb04g008600.1 (SB04G008600.1), Sb04g008620.1 (SB04G008620.1), Sb04g008630.1 (SB04G008630.1), Sb04g008650.1 (SB04G008650.1), Sb03g002370.1 (SB03G002370.1)
   enzyme: structural constituent of cell wall, encoded by Sb02g040730.1 (SB02G040730.1)
   enzyme: F-box protein interaction domain containing protein, expressed, encoded by Sb02g042250.1 (SB02G042250.1), Sb06g020373.1 (SB06G020373.1), Sb05g002673.1 (SB05G002673.1), Sb05g002680.1 (SB05G002680.1), Sb04g007355.1 (SB04G007355.1)
   enzyme: peroxidase 28 precursor, putative, expressed, encoded by Sb01g046800.1 (SB01G046800.1)
   enzyme: catalase, encoded by Sb10g030840.1 (SB10G030840.1), Sb04g001130.1 (SB04G001130.1), Sb01g048280.2 (SB01G048280.2), Sb01g048280.1 (SB01G048280.1)
   enzyme: ethylene-insensitive protein 2, putative, expressed, encoded by Sb01g011025.1 (SB01G011025.1), Sb03g001440.1 (SB03G001440.1)
   enzyme: peroxidase family protein, expressed, encoded by Sb10g008560.1 (SB10G008560.1)
   enzyme: peroxidase 11 precursor, putative, expressed, encoded by Sb10g010040.1 (SB10G010040.1)
   enzyme: lignin forming anionic peroxidase precursor, putative, encoded by Sb10g020100.1 (SB10G020100.1)
   enzyme: peroxidase 16 precursor, putative, expressed, encoded by Sb10g028460.1 (SB10G028460.1), Sb10g028470.1 (SB10G028470.1), Sb10g028480.1 (SB10G028480.1)
   enzyme: peroxidase 12 precursor, putative, expressed, encoded by Sb09g002750.1 (SB09G002750.1), Sb09g002760.1 (SB09G002760.1), Sb09g002770.1 (SB09G002770.1)
   enzyme: peroxidase 54 precursor, putative, expressed, encoded by Sb01g027330.1 (SB01G027330.1)
   enzyme: peroxidase 29 precursor, putative, expressed, encoded by Sb09g007950.1 (SB09G007950.1)
   enzyme: peroxidase 21 precursor, putative, expressed, encoded by Sb09g018150.1 (SB09G018150.1)
   enzyme: peroxidase 57 precursor, putative, encoded by Sb01g028610.1 (SB01G028610.1), Sb01g028640.1 (SB01G028640.1)
   enzyme: protein kinase domain containing protein, expressed, encoded by Sb09g029440.1 (SB09G029440.1)
   enzyme: peroxidase 43 precursor, putative, expressed, encoded by Sb08g005520.1 (SB08G005520.1), Sb05g009400.1 (SB05G009400.1)
   enzyme: acetyl-coenzyme A carboxylase, putative, expressed, encoded by Sb08g016820.1 (SB08G016820.1), Sb06g003090.1 (SB06G003090.1)
   enzyme: cationic peroxidase 2 precursor, putative, expressed, encoded by Sb01g030530.1 (SB01G030530.1), Sb01g049140.1 (SB01G049140.1)
   enzyme: peroxidase 2 precursor, putative, encoded by Sb01g030540.1 (SB01G030540.1)
   enzyme: peroxidase 47 precursor, putative, expressed, encoded by Sb07g001280.1 (SB07G001280.1)
   enzyme: L-ascorbate peroxidase 4, putative, expressed, encoded by Sb07g027300.1 (SB07G027300.1)
   enzyme: peroxidase 53 precursor, putative, encoded by Sb06g000490.1 (SB06G000490.1)
   enzyme: peroxidase 65 precursor, putative, expressed, encoded by Sb06g019280.1 (SB06G019280.1), Sb06g019280.2 (SB06G019280.2), Sb04g028340.1 (SB04G028340.1)
   enzyme: peroxidase 18 precursor, putative, expressed, encoded by Sb06g021550.1 (SB06G021550.1)
   enzyme: L-ascorbate peroxidase, chloroplast precursor, putative, expressed, encoded by Sb06g027520.1 (SB06G027520.1), Sb06g027520.2 (SB06G027520.2)
   enzyme: protein kinase APK1B, chloroplast precursor, putative, expressed, encoded by Sb06g033470.1 (SB06G033470.1)
   enzyme: transcription-repair coupling factor, putative, expressed, encoded by Sb05g020300.1 (SB05G020300.1)
   enzyme: auxin response factor 3, putative, expressed, encoded by Sb04g003240.1 (SB04G003240.1)
   enzyme: peroxidase family protein, encoded by Sb04g019270.1 (SB04G019270.1)
   enzyme: ATP-dependent DNA helicase recG, putative, expressed, encoded by Sb04g030170.1 (SB04G030170.1)
   enzyme: peroxidase 64 precursor, putative, expressed, encoded by Sb04g038610.1 (SB04G038610.1)
   enzyme: peroxidase 25 precursor, putative, encoded by Sb03g004380.1 (SB03G004380.1)
- H2O2 + L-ascorbate <=> 2 H2O + L-dehydro-ascorbate (EC 1.11.1.11; L-ASCORBATE-PEROXIDASE-RXN)
   enzyme: OsAPx5 - Stromal Ascorbate Peroxidase encoding gene, expressed, encoded by Sb03g011010.1 (SB03G011010.1), Sb03g016083.1 (SB03G016083.1), Sb03g030300.1 (SB03G030300.1), Sb03g030990.1 (SB03G030990.1), Sb02g011470.1 (SB02G011470.1), Sb02g023586.1 (SB02G023586.1), Sb02g026876.1 (SB02G026876.1), Sb02g044020.1 (SB02G044020.1), Sb02g044060.1 (SB02G044060.1), Sb01g021213.1 (SB01G021213.1), Sb01g022175.1 (SB01G022175.1), Sb10g006220.1 (SB10G006220.1), Sb10g029700.1 (SB10G029700.1), Sb09g002200.1 (SB09G002200.1), Sb09g008035.1 (SB09G008035.1), Sb09g016155.1 (SB09G016155.1), Sb09g027090.1 (SB09G027090.1), Sb09g028220.1 (SB09G028220.1), Sb09g028890.1 (SB09G028890.1), Sb08g004880.1 (SB08G004880.1), Sb08g010852.1 (SB08G010852.1), Sb01g048520.1 (SB01G048520.1), Sb07g002270.1 (SB07G002270.1), Sb07g017185.1 (SB07G017185.1), Sb01g031145.1 (SB01G031145.1), Sb07g020556.1 (SB07G020556.1), Sb07g024880.1 (SB07G024880.1), Sb06g000430.1 (SB06G000430.1), Sb06g001970.1 (SB06G001970.1), Sb06g015310.1 (SB06G015310.1), Sb06g017080.1 (SB06G017080.1), Sb01g033215.1 (SB01G033215.1), Sb06g034250.1 (SB06G034250.1), Sb06g034250.2 (SB06G034250.2), Sb05g005160.1 (SB05G005160.1), Sb04g022560.1 (SB04G022560.1), Sb04g025160.1 (SB04G025160.1), Sb01g038640.1 (SB01G038640.1), Sb01g038740.1 (SB01G038740.1), Sb01g038760.1 (SB01G038760.1), Sb03g002795.1 (SB03G002795.1)
   enzyme: L-ascorbate peroxidase, encoded by Sb07g027300.1 (SB07G027300.1), Sb07g021700.1 (SB07G021700.1), Sb04g005480.1 (SB04G005480.1), Sb03g035460.1 (SB03G035460.1)
- 2 protein L-cysteine + an alkylhydroperoxide <=> a protein disulfide + H2O + an alcohol (EC 1.11.1.15; 1.11.1.15-RXN)
   enzyme: peroxiredoxin, putative, expressed, encoded by Sb02g040650.1 (SB02G040650.1)
   enzyme: peroxiredoxin bcp, putative, expressed, encoded by Sb10g006380.1 (SB10G006380.1)
